L-tryptophan biosynthesis in Caballeronia choica

Class: Amino-acid biosynthesis. Proteins placed by automatic annotation (unreviewed entries).

Sub-pathway: L-tryptophan from chorismate
Step 1 of 5: anthranilate synthase (EC 4.1.3.27). Genes: trpE (AWB68_00551, A0A158FFG4)
  chorismate + L-glutamine = anthranilate + pyruvate + L-glutamate + H(+) [RHEA:21732]
Step 2 of 5: anthranilate phosphoribosyltransferase (EC 2.4.2.18). Genes: trpD (AWB68_00553, A0A158FGC1)
  N-(5-phospho-beta-D-ribosyl)anthranilate + diphosphate = 5-phospho-alpha-D-ribose 1-diphosphate + anthranilate [RHEA:11768]
Step 3 of 5: phosphoribosylanthranilate isomerase (EC 5.3.1.24). Genes: trpF (AWB68_03377, A0A158J2M4)
  N-(5-phospho-beta-D-ribosyl)anthranilate = 1-(2-carboxyphenylamino)-1-deoxy-D-ribulose 5-phosphate [RHEA:21540]
Step 4 of 5: indole-3-glycerol-phosphate synthase (EC 4.1.1.48). Genes: trpC (AWB68_00554, A0A158FEU5)
  1-(2-carboxyphenylamino)-1-deoxy-D-ribulose 5-phosphate + H(+) = (1S,2R)-1-C-(indol-3-yl)glycerol 3-phosphate + CO2 + H2O [RHEA:23476]
Step 5 of 5: tryptophan synthase (EC 4.2.1.20). Genes: trpB (AWB68_03378, A0A158J2X1), trpA (AWB68_03380, A0A158J4H9)
  (1S,2R)-1-C-(indol-3-yl)glycerol 3-phosphate + L-serine = D-glyceraldehyde 3-phosphate + L-tryptophan + H2O [RHEA:10532]
